Organism: Halopseudomonas yangmingensis. Proteins placed by automatic annotation (unreviewed entries).

Sub-pathway: UDP from UMP (UMPK route)
Step 1 of 1: UMP kinase (EC 2.7.4.22). Genes: pyrH (SAMN05216217_10384, A0A1I4PUS8)
  UMP + ATP = UDP + ADP [RHEA:24400]

Sub-pathway: CTP from UDP
Step 2 of 2: CTP synthase (glutamine hydrolyzing) (EC 6.3.4.2). Genes: pyrG (SAMN05216217_103102, A0A1I4PVX3)
  UTP + L-glutamine + ATP + H2O = CTP + L-glutamate + ADP + phosphate + 2 H(+) [RHEA:26426]
  L-glutamine + H2O = L-glutamate + NH4(+) [RHEA:15889]
  UTP + NH4(+) + ATP = CTP + ADP + phosphate + 2 H(+) [RHEA:16597]

Pathway: CTP biosynthesis via de novo pathway (pyrimidine metabolism) in Halopseudomonas yangmingensis.
